# Coenzyme metabolism > S-adenosyl methionine (SAM) cycle > S-adenosyl methionine synthetase

Organism: Zostera marina
Source: MapMan bin assignment (PLAZA 5.0)

Genes assigned to this bin (3):
- Zosma01g12280
- Zosma04g26690
- Zosma07g00490

Identifier: 7.3.1
Parent bin: Coenzyme metabolism > S-adenosyl methionine (SAM) cycle
